Organism: Agromyces binzhouensis. Proteins placed by automatic annotation (unreviewed entries).

Sub-pathway: UDP-alpha-D-glucuronate from UDP-alpha-D-glucose
Step 1 of 1: UDP-glucose 6-dehydrogenase (EC 1.1.1.22). Genes: ESO86_03010 (A0A4Q2JSN4)
  UDP-alpha-D-glucose + 2 NAD(+) + H2O = UDP-alpha-D-glucuronate + 2 NADH + 3 H(+) [RHEA:23596]

Pathway: UDP-alpha-D-glucuronate biosynthesis (nucleotide-sugar biosynthesis) in Agromyces binzhouensis.
